Pathway: RNA polymerase - Brevundimonas bullata
KEGG pathway bbul03020
Organism: Brevundimonas bullata (Prokaryotes > Bacteria > Alphaproteobacteria > Brevundimonas)
The steps and any description are KEGG's general ones. This genome's genes are matched to them by orthology.
Class: Genetic Information Processing > Transcription

[Genes]
rpoB (U0030_04655): (GenBank) DNA-directed RNA polymerase subunit beta [K03043; EC 2.7.7.6]
rpoC (U0030_04660): (GenBank) DNA-directed RNA polymerase subunit beta' [K03046; EC 2.7.7.6]
U0030_04845: DNA-directed RNA polymerase subunit alpha [K03040; EC 2.7.7.6]
rpoZ (U0030_09340): (GenBank) DNA-directed RNA polymerase subunit omega [K03060; EC 2.7.7.6]
